Organism: Xanthomonas theicola. Proteins placed by automatic annotation (unreviewed entries).

Member: purine-nucleoside phosphorylase (EC 2.4.2.1). Genes: XthCFBP4691_05565 (A0A2S6ZIA0)
  a purine D-ribonucleoside + phosphate = a purine nucleobase + alpha-D-ribose 1-phosphate [RHEA:19805]

Pathway: purine nucleoside salvage (purine metabolism) in Xanthomonas theicola.
